One subsystem of EMBL GEMs Sulfurovum riftiae 1812E, a genome-scale metabolic model of Sulfurovum riftiae 1812E: 6 reactions and 7 genes.
The model file names no subsystems; reactions are grouped by the subsystem or pathway that their identifiers have in BiGG, VMH, KEGG or MetaCyc, so a group may be only a fragment of its pathway.

1. Alanine racemase, EC 5.1.1.1
   L-Alanine <=> D-Alanine  (cytosol)
   Genes: WP_067331649.1

2. L-alanine transaminase, EC 2.6.1.2
   2-Oxoglutarate + L-Alanine <=> L-Glutamate + Pyruvate  (cytosol)
   Genes: WP_067330187.1

3. Aspartate transaminase, EC 2.6.1.1
   2-Oxoglutarate + L-Aspartate <=> L-Glutamate + Oxaloacetate  (cytosol)
   Genes: WP_067328599.1

4. L-asparaginase, EC 3.5.1.38
   L-Asparagine + H2O => L-Aspartate + Ammonium  (cytosol)
   Genes: WP_067328850.1

5. Asparagine synthase (glutamine-hydrolysing), EC 6.3.5.4
   L-Aspartate + ATP + L-Glutamine + H2O => AMP + L-Asparagine + L-Glutamate + H+ + Diphosphate  (cytosol)
   Genes: WP_067331357.1 or WP_082792113.1

6. L-aspartate oxidase, EC 1.4.3.2
   L-Aspartate + H2O + O2 => Hydrogen peroxide + Ammonium + Oxaloacetate  (cytosol)
   Genes: WP_082792083.1

Subsystem: Alanine and Aspartate Metabolism